Wybutosine-tRNA(Phe) biosynthesis in Papio anubis

Class: tRNA modification. Proteins placed by automatic annotation (unreviewed entries).

Member: tRNA 4-demethylwyosine synthase (AdoMet-dependent) (EC 4.1.3.44). Genes: ENSPANG00000019053.3 (A0A096NYS9)
  N(1)-methylguanosine(37) in tRNA(Phe) + pyruvate + S-adenosyl-L-methionine = 4-demethylwyosine(37) in tRNA(Phe) + 5'-deoxyadenosine + L-methionine + CO2 + H2O [RHEA:36347]
Member: tRNA(Phe) 7-[(3-amino-3-carboxypropyl)-4-demethylwyosine(37)-N(4)]-methyltransferase (EC 2.1.1.282). Genes: ENSPANG00000013397.3 (A0A096N0K6)
  4-demethyl-7-[(3S)-3-amino-3-carboxypropyl]wyosine(37) in tRNA(Phe) + S-adenosyl-L-methionine = 7-[(3S)-3-amino-3-carboxypropyl]wyosine(37) in tRNA(Phe) + S-adenosyl-L-homocysteine + H(+) [RHEA:36635]
